Protoporphyrin-IX biosynthesis in Cryptosporangium phraense

Class: Porphyrin-containing compound metabolism. Proteins placed by automatic annotation (unreviewed entries).

Sub-pathway: 5-aminolevulinate from L-glutamyl-tRNA(Glu)
Step 1 of 2: glutamyl-tRNA reductase (EC 1.2.1.70). Genes: hemA (FL583_37815, A0A545AET4)
  (S)-4-amino-5-oxopentanoate + tRNA(Glu) + NADP(+) = L-glutamyl-tRNA(Glu) + NADPH + H(+) [RHEA:12344]
Step 2 of 2: glutamate-1-semialdehyde 2,1-aminomutase (EC 5.4.3.8). Genes: hemL (FL583_38395, A0A545AEK0)
  (S)-4-amino-5-oxopentanoate = 5-aminolevulinate [RHEA:14265]

Sub-pathway: coproporphyrinogen-III from 5-aminolevulinate
Step 1 of 4: porphobilinogen synthase (EC 4.2.1.24). Genes: hemB (FL583_37800, A0A545AEU3)
  2 5-aminolevulinate = porphobilinogen + 2 H2O + H(+) [RHEA:24064]
Step 4 of 4: uroporphyrinogen decarboxylase (EC 4.1.1.37). Genes: hemE (FL583_14280, A0A545ATE9)
  uroporphyrinogen III + 4 H(+) = coproporphyrinogen III + 4 CO2 [RHEA:19865]
